Aminopropylcadaverine Biosynthesis (SMP0469203, PW488971)

Organism: Bacteroides stercoris ATCC 43183
Category: Metabolite Pathway / Metabolic
Propagated by homology from SMP0002053

Description:
Aminopropylcadaverine, a polyamine, is the final product of aminopropylcadaverine biosynthesis pathway. Polyamines are involved in protein synthesis, DNA and RNA related processes, as well as the facilitation of cell stress resistance and membrane integrity; therefore polyamines are essential for cell growth. In this pathway, L-lysine is produced by lysine biosynthesis, then lysine decarboxylase will convert L-lysine into cadaverine. In the final step, spermidine synthase will catalyze cadaverine and decarboxy-SAM to aminopropylcadaverine as well as 5'-Methylthioadenosine.

Proteins:
Methyltransferase; DNA polymerase IV

Genes in the diagram:
prmA

Compounds and other labels in the diagram:
5'-Methylthioadenosine; Aminopropylcadaverine; Cadaverine; Carbon dioxide; Decarboxy-SAM; Hydrogen Ion; L-Lysine; Protein